A KEGG organism pathway
Organism: Harpegnathos saltator (Jerdon's jumping ant) (Eukaryotes > Animals > Insects > Hymenoptera)
Genes are placed on KEGG's reference pathway by orthology. The organism may not use every step.

Reaction sequence 1
1) 3-Phospho-D-glycerate <=> 3-Phosphonooxypyruvate. 3-Phospho-D-glycerate + NAD+ <=> 3-Phosphonooxypyruvate + NADH + H+ (R01513, EC 1.1.1.95). Catalysed by D-3-phosphoglycerate dehydrogenase / 2-oxoglutarate reductase: 105188969.
2) 3-Phosphonooxypyruvate <=> O-Phospho-L-serine. O-Phospho-L-serine + 2-Oxoglutarate <=> 3-Phosphonooxypyruvate + L-Glutamate (R04173, EC 2.6.1.52). Catalysed by phosphoserine aminotransferase: 105182306.
3) O-Phospho-L-serine => L-Serine. O-Phospho-L-serine + H2O <=> L-Serine + Orthophosphate (R00582, EC 3.1.3.3). Catalysed by phosphoserine phosphatase: aay (105183068).

Reaction sequence 2
1) Glycine + Lipoylprotein <=> [Protein]-S8-aminomethyldihydrolipoyllysine + CO2 (R03425, EC 1.4.4.2). Catalysed by glycine cleavage system P protein (glycine dehydrogenase): 105191752.
2) [Protein]-S8-aminomethyldihydrolipoyllysine + Tetrahydrofolate <=> Dihydrolipoylprotein + 5,10-Methylenetetrahydrofolate + Ammonia (R04125, EC 2.1.2.10). Catalysed by glycine cleavage system T protein (aminomethyltransferase): 105185356.
3) Dihydrolipoylprotein => Lipoylprotein. Dihydrolipoylprotein + NAD+ <=> Lipoylprotein + NADH + H+ (R03815, EC 1.8.1.4). Catalysed by dihydrolipoyl dehydrogenase: 105181675.
4) From the substrate of step 2: Glycine + Tetrahydrofolate => Ammonia + 5,10-Methylenetetrahydrofolate. Glycine + Tetrahydrofolate + NAD+ <=> 5,10-Methylenetetrahydrofolate + Ammonia + CO2 + NADH + H+ (R01221, EC 1.4.1.27). Catalysed by glycine cleavage system P protein (glycine dehydrogenase): 105191752; dihydrolipoyl dehydrogenase: 105181675; glycine cleavage system T protein (aminomethyltransferase): 105185356; glycine cleavage system H protein: ppl (105187542).

Reaction sequence 3
1) L-Serine + L-Homocysteine => L-Cystathionine. L-Serine + L-Homocysteine <=> L-Cystathionine + H2O (R01290, EC 4.2.1.22). Catalysed by cystathionine beta-synthase: Cbs (105181778).
2) L-Cystathionine <=> L-Cysteine. L-Cystathionine + H2O <=> L-Cysteine + Ammonia + 2-Oxobutanoate (R01001, EC 4.4.1.1). Catalysed by cystathionine gamma-lyase: 105192364, Cth (105192366).

Further reactions
Glycine <=> L-Serine. 5,10-Methylenetetrahydrofolate + Glycine + H2O <=> Tetrahydrofolate + L-Serine (R00945, EC 2.1.2.1). Catalysed by glycine hydroxymethyltransferase: Shmt (105183280).
L-Serine => Pyruvate. L-Serine <=> Pyruvate + Ammonia (R00220, EC 4.3.1.19). Catalysed by threonine dehydratase: Srr (105189156).
Sarcosine => Glycine. Sarcosine + Tetrahydrofolate + Electron-transferring flavoprotein <=> Glycine + 5,10-Methylenetetrahydrofolate + Reduced electron-transferring flavoprotein (R00611, EC 1.5.8.3). Catalysed by sarcosine dehydrogenase: 105184399.
Betaine aldehyde => Betaine. Betaine aldehyde + NAD+ + H2O <=> Betaine + NADH + 2 H+ (R02565, EC 1.2.1.8). Catalysed by aldehyde dehydrogenase family 7 member A1: Aldh7A1 (105181543).
Betaine aldehyde => Betaine. Betaine aldehyde + NADP+ + H2O <=> Betaine + NADPH + 2 H+ (R02566, EC 1.2.1.8). Catalysed by aldehyde dehydrogenase family 7 member A1: Aldh7A1.
L-Threonine <=> Glycine. L-Threonine <=> Glycine + Acetaldehyde (R00751, EC 4.1.2.48). Catalysed by threonine aldolase: 105192212.
Glycine => Glyoxylate. Glycine + H2O + Oxygen <=> Glyoxylate + Ammonia + Hydrogen peroxide (R00366, EC 1.4.3.3). Catalysed by D-amino-acid oxidase: 105192340.
Glycine <=> Sarcosine. S-Adenosyl-L-methionine + Glycine <=> S-Adenosyl-L-homocysteine + Sarcosine (R00367, EC 2.1.1.20). Catalysed by glycine N-methyltransferase: Gnmt (105191076).
Glycine <=> L-2-Amino-3-oxobutanoic acid. Acetyl-CoA + Glycine <=> CoA + L-2-Amino-3-oxobutanoic acid (R00371, EC 2.3.1.29). Catalysed by glycine C-acetyltransferase: Gcat (105186855).
Glycine <=> Glyoxylate. Glycine + 2-Oxoglutarate <=> Glyoxylate + L-Glutamate (R00372, EC 2.6.1.44). Catalysed by alanine-glyoxylate transaminase / serine-glyoxylate transaminase / serine-pyruvate transaminase: Agxt (105183838).
Glycine => 5-Aminolevulinate. Succinyl-CoA + Glycine <=> 5-Aminolevulinate + CoA + CO2 (R00830, EC 2.3.1.37). Catalysed by 5-aminolevulinate synthase: Alas (105182816).
Glycine <=> L-Allothreonine. L-Allothreonine <=> Glycine + Acetaldehyde (R06171, EC 4.1.2.48). Catalysed by threonine aldolase: 105192212.
L-Threonine => 2-Oxobutanoate. L-Threonine <=> 2-Oxobutanoate + Ammonia (R00996, EC 4.3.1.19). Catalysed by threonine dehydratase: Srr.
L-Threonine => L-2-Amino-3-oxobutanoic acid. L-Threonine + NAD+ <=> L-2-Amino-3-oxobutanoic acid + NADH + H+ (R01465, EC 1.1.1.103). Catalysed by threonine 3-dehydrogenase: Tdh (105191303).
L-Serine <=> Hydroxypyruvate. L-Serine + Pyruvate <=> Hydroxypyruvate + L-Alanine (R00585, EC 2.6.1.51). Catalysed by alanine-glyoxylate transaminase / serine-glyoxylate transaminase / serine-pyruvate transaminase: Agxt.
L-Serine <=> Glycine. L-Serine + Glyoxylate <=> Hydroxypyruvate + Glycine (R00588, EC 2.6.1.45). Catalysed by alanine-glyoxylate transaminase / serine-glyoxylate transaminase / serine-pyruvate transaminase: Agxt.
L-Serine => L-Cysteine. L-Serine + Hydrogen sulfide <=> L-Cysteine + H2O (R00891, EC 4.2.1.22). Catalysed by cystathionine beta-synthase: Cbs.
D-Glycerate <=> Hydroxypyruvate. D-Glycerate + NAD+ <=> Hydroxypyruvate + NADH + H+ (R01388, EC 1.1.1.81). Catalysed by glyoxylate/hydroxypyruvate reductase: 105185283, 105180819.
D-Glycerate <=> Hydroxypyruvate. D-Glycerate + NADP+ <=> Hydroxypyruvate + NADPH + H+ (R01392, EC 1.1.1.79, 1.1.1.81). Catalysed by glyoxylate/hydroxypyruvate reductase: 105185283, 105180819.
D-Glycerate => 2-Phospho-D-glycerate. D-Glycerate + ATP <=> 2-Phospho-D-glycerate + ADP (R08572, EC 2.7.1.165). Catalysed by glycerate 2-kinase: 105186142, 105181713.
2-Phospho-D-glycerate <=> 3-Phospho-D-glycerate (R01518, EC 5.4.2.11). Catalysed by 2,3-bisphosphoglycerate-dependent phosphoglycerate mutase: Pglym78 (105184831).

This pathway is Glycine, serine and threonine metabolism - Harpegnathos saltator (Jerdon's jumping ant).
KEGG pathway hst00260
Class: Metabolism > Amino acid metabolism

Serine is derived from 3-phospho-D-glycerate, an intermediate of glycolysis, and glycine is derived from serine. Threonine is an essential amino acid, which animals cannot synthesize. In bacteria and plants, threonine is derived from aspartate.

Modules complete in this genome
Serine biosynthesis, glycerate-3P => serine (M00020)
Cysteine biosynthesis, homocysteine + serine => cysteine (M00338)
Glycine cleavage system (M00621)
